3,8-divinyl-chlorophyllide a biosynthesis I (aerobic, light-dependent) in Ectocarpus subulatus
Subsystem of phaeogem Ectocarpus subulatus, a genome-scale metabolic model of Ectocarpus subulatus. It holds 6 reactions and 54 genes.

1. chlorophyllide-a:NADP+ 7,8-oxidoreductase (RXN-5285)
   3,8-divinyl protochlorophyllide a + NADPH + H+ + hν => NADP+ + chlorophyllide a2  (cytosol)
   Genes: EsuBft126_21

2. uroporphyrinogen decarboxylase (UROGENDECARBOX-RXN)
   uroporphyrinogen-III + 4 H+ => coproporphyrinogen III + 4 CO2  (cytosol)
   Genes: (EsuBft217_38) or (EsuBft53_13) or (EsuBft53_12) or (EsuBft1488_3) or (EsuBft53_16) or (EsuBft53_15) or (EsuBft53_14)

3. Coproporphyrinogen:oxygen oxidoreductase(decarboxylating) (RXN0-1461)
   coproporphyrinogen III + dioxygen + 2 H+ => protoporphyrinogen IX + 2 CO2 + 2 H2O  (cytosol)
   Genes: (EsuBft1029_6) or (EsuBft1957_2) or (EsuBft3252_2) or (EsuBft1029_7)

4. Protoporphyrinogen-IX:oxygen oxidoreductase (PROTOPORGENOXI-RXN)
   protoporphyrinogen IX + 3 dioxygen => protoporphyrin IX + 3 hydrogen peroxide  (cytosol)
   Genes: (EsuBft431_23) or (EsuBft4919_2) or (EsuBft545_16) or (EsuBft545_17)

5. magnesium chelatase (RXN1F-20)
   ATP + Mg2+ + protoporphyrin IX + H2O => 3 H+ + Mg-protoporphyrin + phosphate + ADP  (cytosol)
   Genes: (EsuBft1203_6) or (EsuBft140_2) or (EsuBft562_12) or (EsuBft368_2 and EsuBft1203_6) or (EsuBft368_2) or (EsuBft333_14) or (EsuBft562_13) or (EsuBft1203_7)

6. S-adenosyl-L-methionine:magnesium-protoporphyrin-IX (RXN-MG-PROTOPORPHYRIN-METHYLESTER-SYN)
   S-adenosyl-L-methionine + Mg-protoporphyrin => S-adenosyl-L-homocysteine + magnesium-protoporphyrin IX 13-monomethyl ester  (cytosol)
   Genes: (predicted_Ecto_sp3_F_contig7877_16033_1_vs_scaffold365) or (predicted_Ecto_sp13_S_contig11895_1612_1_vs_scaffold365) or (predicted_P_littoralis_Contig108_111_1_vs_scaffold365) or (predicted_E_crouaniorum_2c_M_contig60_15822_1_vs_scaffold365) or (predicted_P_fluviatile_contig33_7922_1_vs_scaffold365) or (predicted_S_promiscuus_M_contig2_5246_1_vs_scaffold365) or (predicted_C_okamuranus_12213_vs_scaffold365) or (predicted_F_serratus_M_contig6466_17407_1_vs_scaffold365) or (predicted_S_dermatodea_contig540_13103_1_vs_scaffold365) or (predicted_Ec_01_007810_2_vs_scaffold365) or (predicted_S_fusiforme_g2575_t1_vs_scaffold365) or (predicted_S_latissima_F_contig432_11689_1_vs_scaffold365) or (predicted_S_firma_M_contig3334_10645_1_vs_scaffold365) or (predicted_gene_202991_vs_scaffold365) or (predicted_E_siliculosus_1a_M_contig31_9378_1_vs_scaffold365) or (predicted_Ecto_sp1_M_contig2299_6112_1_vs_scaffold365) or (predicted_M_pyrifera_M_contig6538_15905_1_vs_scaffold365) or (predicted_UNPIN1236CG0010_vs_scaffold365) or (predicted_S_polyschides_M_contig6334_15833_1_vs_scaffold365) or (predicted_SJ15413_vs_scaffold365) or (predicted_Ecto_sp6_S_contig39_11048_1_vs_scaffold365) or (predicted_P_lacustris_contig1083_703_1_vs_scaffold365) or (predicted_P_canaliculata_contig3732_15244_1_vs_scaffold365) or (predicted_D_herbacea_M_contig26_6976_1_vs_scaffold365) or (predicted_Ec_01_007810_1_vs_scaffold365) or (predicted_E_fasciculatus_M_contig4_12345_1_vs_scaffold365) or (predicted_D_mesarthrocarpus_Contig4455_4_1_vs_scaffold365) or (predicted_F_serratus_M_contig2888_9254_1_vs_scaffold365) or (predicted_D_dichotoma_M_contig1865_5581_1_vs_scaffold365) or (predicted_H_fluviatilis_contig13664_5451_1_vs_scaffold365) or (predicted_S_ischiensis_contig1_735_1_vs_scaffold365)